MapMan bin: Lipid metabolism > fatty acid biosynthesis > mitochondrial fatty acid synthase (mtFAS) system
Species: Chlamydomonas reinhardtii
Database: MapMan bin assignment (PLAZA 5.0)
Identifier: 5.1.5
Parent bin: Lipid metabolism > fatty acid biosynthesis
Child terms with annotated genes: Lipid metabolism > fatty acid biosynthesis > mitochondrial fatty acid synthase (mtFAS) system > acyl carrier protein (mtACP) (1); Lipid metabolism > fatty acid biosynthesis > mitochondrial fatty acid synthase (mtFAS) system > malonyl-CoA:ACP transacylase (MCAT) (2); Lipid metabolism > fatty acid biosynthesis > mitochondrial fatty acid synthase (mtFAS) system > hydroxyacyl-ACP dehydratase (mtHD) (1); Lipid metabolism > fatty acid biosynthesis > mitochondrial fatty acid synthase (mtFAS) system > enoyl-ACP reductase (mtER) (1)

Lipid metabolism > fatty acid biosynthesis > mitochondrial fatty acid synthase (mtFAS) system > acyl carrier protein (mtACP) (1):
- CHLRE_16g673109v5 (uncharacterized protein)

Lipid metabolism > fatty acid biosynthesis > mitochondrial fatty acid synthase (mtFAS) system > malonyl-CoA:ACP transacylase (MCAT) (2):
- CHLRE_02g088250v5 (uncharacterized protein)
- CHLRE_14g621650v5 (uncharacterized protein)

Lipid metabolism > fatty acid biosynthesis > mitochondrial fatty acid synthase (mtFAS) system > hydroxyacyl-ACP dehydratase (mtHD) (1):
- CHLRE_12g560100v5 (uncharacterized protein)

Lipid metabolism > fatty acid biosynthesis > mitochondrial fatty acid synthase (mtFAS) system > enoyl-ACP reductase (mtER) (1):
- CHLRE_01g035350v5 (uncharacterized protein)
